# Protein export - Xanthomonas axonopodis Xac29-1
KEGG pathway xao03060
Organism: Xanthomonas axonopodis Xac29-1 (Prokaryotes > Bacteria > other Gammaproteobacteria > Xanthomonas)
Genes are placed on KEGG's reference pathway by orthology. The organism may not use every step.
Only part of this genome's gene assignments is listed here.
Class: Genetic Information Processing > Folding, sorting and degradation

## Genes
* XAC29_04020: preprotein translocase subunit SecA [K03070; EC 7.4.2.8]
* XAC29_01140: preprotein translocase subunit SecB [K03071]
* secD (XAC29_12765): preprotein translocase subunit SecD [K03072]
* secE (XAC29_04850): preprotein translocase subunit SecE [K03073]
* secF (XAC29_12760): preprotein translocase subunit SecF [K03074]
* secG (XAC29_13790): preprotein translocase subunit SecG [K03075]
* secY (XAC29_05015): preprotein translocase subunit SecY [K03076]
* XAC29_06670: signal peptidase I [K03100; EC 3.4.21.89]
* lspA (XAC29_06310): lipoprotein signal peptidase [K03101; EC 3.4.23.36]
* XAC29_06485: signal recognition particle protein [K03106; EC 3.6.5.4]
* XAC29_13000: signal recognition particle-docking protein FtsY [K03110]
* tatA (XAC29_21270): twin arginine translocase protein A [K03116]
* XAC29_21265: sec-independent translocase [K03117]
* XAC29_21260: sec-independent protein translocase [K03118]
* yajC (XAC29_12770): preprotein translocase subunit YajC [K03210]
* XAC29_22010: membrane protein insertase [K03217]
